# Fatty acid degradation - Leishmania infantum
KEGG pathway lif00071
Organism: Leishmania infantum (Eukaryotes > Protists > Euglenozoa > Kinetoplasts)
Derived from the reference map by orthology, which does not show that the pathway is active here.
Class: Metabolism > Lipid metabolism

beta-Oxidation (module M00087, complete in this genome):
(1) Palmitoyl-CoA => trans-Hexadec-2-enoyl-CoA. Palmitoyl-CoA + FAD <=> trans-Hexadec-2-enoyl-CoA + FADH2 (R01279, EC 1.3.8.7). Catalysed by acyl-CoA dehydrogenase: LINJ_06_0910.
(2) trans-Hexadec-2-enoyl-CoA <=> (S)-3-Hydroxyhexadecanoyl-CoA. (S)-3-Hydroxyhexadecanoyl-CoA <=> trans-Hexadec-2-enoyl-CoA + H2O (R04738, EC 4.2.1.17). Catalysed by enoyl-CoA hydratase: LINJ_29_2420.
(3) (S)-3-Hydroxyhexadecanoyl-CoA <=> 3-Oxopalmitoyl-CoA. (S)-3-Hydroxyhexadecanoyl-CoA + NAD+ <=> 3-Oxopalmitoyl-CoA + NADH + H+ (R04737, EC 1.1.1.35). Catalysed by 3-hydroxyacyl-CoA dehydrogenase: LINJ_36_1200.
(4) 3-Oxopalmitoyl-CoA <=> Tetradecanoyl-CoA + Acetyl-CoA. Tetradecanoyl-CoA + Acetyl-CoA <=> CoA + 3-Oxopalmitoyl-CoA (R03991, EC 2.3.1.16). Catalysed by acetyl-CoA acyltransferase: LINJ_31_1660, LINJ_23_0860.
(5) Tetradecanoyl-CoA => trans-Tetradec-2-enoyl-CoA. Tetradecanoyl-CoA + FAD <=> trans-Tetradec-2-enoyl-CoA + FADH2 (R03990, EC 1.3.8.7). Catalysed by acyl-CoA dehydrogenase: LINJ_06_0910.
(6) trans-Tetradec-2-enoyl-CoA <=> (S)-3-Hydroxytetradecanoyl-CoA. (S)-3-Hydroxytetradecanoyl-CoA <=> trans-Tetradec-2-enoyl-CoA + H2O (R04740, EC 4.2.1.17). Catalysed by enoyl-CoA hydratase: LINJ_29_2420.
(7) (S)-3-Hydroxytetradecanoyl-CoA <=> 3-Oxotetradecanoyl-CoA. (S)-3-Hydroxytetradecanoyl-CoA + NAD+ <=> 3-Oxotetradecanoyl-CoA + NADH (R04739, EC 1.1.1.35). Catalysed by 3-hydroxyacyl-CoA dehydrogenase: LINJ_36_1200.
(8) 3-Oxotetradecanoyl-CoA <=> Lauroyl-CoA + Acetyl-CoA. Lauroyl-CoA + Acetyl-CoA <=> CoA + 3-Oxotetradecanoyl-CoA (R03858, EC 2.3.1.16). Catalysed by acetyl-CoA acyltransferase: LINJ_31_1660, LINJ_23_0860.
(9) Lauroyl-CoA => 2-trans-Dodecenoyl-CoA. Lauroyl-CoA + FAD <=> 2-trans-Dodecenoyl-CoA + FADH2 (R03857, EC 1.3.8.7). Catalysed by acyl-CoA dehydrogenase: LINJ_06_0910.
(10) 2-trans-Dodecenoyl-CoA <=> (S)-3-Hydroxydodecanoyl-CoA. (S)-3-Hydroxydodecanoyl-CoA <=> 2-trans-Dodecenoyl-CoA + H2O (R04170, EC 4.2.1.17). Catalysed by enoyl-CoA hydratase: LINJ_29_2420.
(11) (S)-3-Hydroxydodecanoyl-CoA <=> 3-Oxododecanoyl-CoA. (S)-3-Hydroxydodecanoyl-CoA + NAD+ <=> 3-Oxododecanoyl-CoA + NADH + H+ (R04741, EC 1.1.1.35). Catalysed by 3-hydroxyacyl-CoA dehydrogenase: LINJ_36_1200.
(12) 3-Oxododecanoyl-CoA <=> Decanoyl-CoA + Acetyl-CoA. Decanoyl-CoA + Acetyl-CoA <=> CoA + 3-Oxododecanoyl-CoA (R04742, EC 2.3.1.16). Catalysed by acetyl-CoA acyltransferase: LINJ_31_1660, LINJ_23_0860.
(13) Decanoyl-CoA => trans-Dec-2-enoyl-CoA. Decanoyl-CoA + FAD <=> trans-Dec-2-enoyl-CoA + FADH2 (R04754, EC 1.3.8.7). Catalysed by acyl-CoA dehydrogenase: LINJ_06_0910.
(14) trans-Dec-2-enoyl-CoA <=> (S)-Hydroxydecanoyl-CoA. (S)-Hydroxydecanoyl-CoA <=> trans-Dec-2-enoyl-CoA + H2O (R04744, EC 4.2.1.17). Catalysed by enoyl-CoA hydratase: LINJ_29_2420.
(15) (S)-Hydroxydecanoyl-CoA <=> 3-Oxodecanoyl-CoA. (S)-Hydroxydecanoyl-CoA + NAD+ <=> 3-Oxodecanoyl-CoA + NADH + H+ (R04743, EC 1.1.1.35). Catalysed by 3-hydroxyacyl-CoA dehydrogenase: LINJ_36_1200.
(16) 3-Oxodecanoyl-CoA <=> Octanoyl-CoA + Acetyl-CoA. Octanoyl-CoA + Acetyl-CoA <=> CoA + 3-Oxodecanoyl-CoA (R03778, EC 2.3.1.16). Catalysed by acetyl-CoA acyltransferase: LINJ_31_1660, LINJ_23_0860.
(17) Octanoyl-CoA => trans-Oct-2-enoyl-CoA. Octanoyl-CoA + FAD <=> trans-Oct-2-enoyl-CoA + FADH2 (R03777, EC 1.3.8.7). Catalysed by acyl-CoA dehydrogenase: LINJ_06_0910.
(18) trans-Oct-2-enoyl-CoA <=> (S)-3-Hydroxyoctanoyl-CoA. (S)-3-Hydroxyoctanoyl-CoA <=> trans-Oct-2-enoyl-CoA + H2O (R04746, EC 4.2.1.17). Catalysed by enoyl-CoA hydratase: LINJ_29_2420.
(19) (S)-3-Hydroxyoctanoyl-CoA <=> 3-Oxooctanoyl-CoA. (S)-3-Hydroxyoctanoyl-CoA + NAD+ <=> 3-Oxooctanoyl-CoA + NADH + H+ (R04745, EC 1.1.1.35). Catalysed by 3-hydroxyacyl-CoA dehydrogenase: LINJ_36_1200.
(20) 3-Oxooctanoyl-CoA <=> Hexanoyl-CoA + Acetyl-CoA. Hexanoyl-CoA + Acetyl-CoA <=> CoA + 3-Oxooctanoyl-CoA (R04747, EC 2.3.1.16). Catalysed by acetyl-CoA acyltransferase: LINJ_31_1660, LINJ_23_0860.
(21) Hexanoyl-CoA => trans-Hex-2-enoyl-CoA. Hexanoyl-CoA + FAD <=> trans-Hex-2-enoyl-CoA + FADH2 (R04751, EC 1.3.8.5, 1.3.8.7). Catalysed by acyl-CoA dehydrogenase: LINJ_06_0910; short-chain 2-methylacyl-CoA dehydrogenase: LINJ_35_2780.
(22) trans-Hex-2-enoyl-CoA <=> (S)-Hydroxyhexanoyl-CoA. (S)-Hydroxyhexanoyl-CoA <=> trans-Hex-2-enoyl-CoA + H2O (R04749, EC 4.2.1.17). Catalysed by enoyl-CoA hydratase: LINJ_29_2420.
(23) (S)-Hydroxyhexanoyl-CoA <=> 3-Oxohexanoyl-CoA. (S)-Hydroxyhexanoyl-CoA + NAD+ <=> 3-Oxohexanoyl-CoA + NADH + H+ (R04748, EC 1.1.1.35). Catalysed by 3-hydroxyacyl-CoA dehydrogenase: LINJ_36_1200.
(24) 3-Oxohexanoyl-CoA <=> Butanoyl-CoA + Acetyl-CoA. Acetyl-CoA + Butanoyl-CoA <=> CoA + 3-Oxohexanoyl-CoA (R01177, EC 2.3.1.16). Catalysed by acetyl-CoA acyltransferase: LINJ_31_1660, LINJ_23_0860.
(25) Butanoyl-CoA => Crotonoyl-CoA. Butanoyl-CoA + FAD <=> FADH2 + Crotonoyl-CoA (R01175, EC 1.3.8.7). Catalysed by acyl-CoA dehydrogenase: LINJ_06_0910; short-chain 2-methylacyl-CoA dehydrogenase: LINJ_35_2780.
(26) Crotonoyl-CoA <=> (S)-3-Hydroxybutanoyl-CoA. (S)-3-Hydroxybutanoyl-CoA <=> Crotonoyl-CoA + H2O (R03026, EC 4.2.1.17). Catalysed by enoyl-CoA hydratase: LINJ_29_2420.
(27) (S)-3-Hydroxybutanoyl-CoA <=> Acetoacetyl-CoA. (S)-3-Hydroxybutanoyl-CoA + NAD+ <=> Acetoacetyl-CoA + NADH + H+ (R01975, EC 1.1.1.35). Catalysed by 3-hydroxyacyl-CoA dehydrogenase: LINJ_36_1200.
(28) Acetoacetyl-CoA <=> Acetyl-CoA. 2 Acetyl-CoA <=> CoA + Acetoacetyl-CoA (R00238, EC 2.3.1.16). Catalysed by acetyl-CoA acyltransferase: LINJ_31_1660, LINJ_23_0860.

Further reactions:
Hexadecanoic acid <=> Palmitoyl-CoA. ATP + Hexadecanoic acid + CoA <=> AMP + Palmitoyl-CoA + Diphosphate (R01280, EC 6.2.1.3). Catalysed by long-chain-fatty-acid---CoA ligase: LINJ_01_0510, LINJ_03_0220, LINJ_01_0540, LINJ_01_0490, LINJ_01_0520, LINJ_13_0300, LINJ_01_0550.
L-Palmitoylcarnitine => Palmitoyl-CoA. Palmitoyl-CoA + L-Carnitine <=> CoA + L-Palmitoylcarnitine (R01923, EC 2.3.1.21). Catalysed by carnitine O-palmitoyltransferase 1, liver isoform: LINJ_19_1570; carnitine O-palmitoyltransferase 2: LINJ_22_0190.
cis,cis-3,6-Dodecadienoyl-CoA <=> trans,cis-Lauro-2,6-dienoyl-CoA (R04756, EC 5.3.3.8). Catalysed by Delta3-Delta2-enoyl-CoA isomerase: LINJ_31_2320, LINJ_31_2400.
Aldehyde <=> Fatty acid. Aldehyde + NAD+ + H2O <=> Fatty acid + NADH + H+ (R00631, EC 1.2.1.3). Catalysed by aldehyde dehydrogenase (NAD+): ALDH2 (LINJ_25_1160).

Modules complete in this genome:
beta-Oxidation, acyl-CoA synthesis (M00086)
beta-Oxidation (M00087)
